Pathway: Quorum sensing - Luteimonas granuli
KEGG pathway lug02024
Organism: Luteimonas granuli (Prokaryotes > Bacteria > other Gammaproteobacteria > Luteimonas)
Projected from a reference pathway through KEGG orthologs, so not all of it need apply to this organism.
Only part of this genome's gene assignments is listed here.
Class: Cellular Processes > Cellular community - prokaryotes

[Genes]
  FPZ22_10865: 3-deoxy-7-phosphoheptulonate synthase class II [K01626; EC 2.5.1.54]
  FPZ22_05250: aminodeoxychorismate/anthranilate synthase component II [K01658; EC 4.1.3.27]
  secA (FPZ22_09845): preprotein translocase subunit SecA [K03070; EC 7.4.2.8]
  secB (FPZ22_06815): protein-export chaperone SecB [K03071]
  secE (FPZ22_10665): preprotein translocase subunit SecE [K03073]
  secG (FPZ22_12785): preprotein translocase subunit SecG [K03075]
  secY (FPZ22_10830): preprotein translocase subunit SecY [K03076]
  FPZ22_02840: signal recognition particle protein [K03106; EC 3.6.5.4]
  ftsY (FPZ22_01945): signal recognition particle-docking protein FtsY [K03110]
  yajC (FPZ22_01870): preprotein translocase subunit YajC [K03210]
  yidC (FPZ22_07465): membrane protein insertase YidC [K03217]
  hfq (FPZ22_03300): host factor-I protein [K03666]
  FPZ22_00190: response regulator [K10715; EC 2.7.13.3]
  crp (FPZ22_05220): CRP/FNR family transcriptional regulator, cyclic AMP receptor protein [K10914]
  ribD (FPZ22_09705): diaminohydroxyphosphoribosylaminopyrimidine deaminase / 5-amino-6-(5-phosphoribosylamino)uracil reductase [K11752; EC 3.5.4.26, 1.1.1.193]
